Citrate cycle (TCA cycle) in Lachancea fermentati
Subsystem of ecModel_batch_improved (Yeast-Species-GEMs, ec_Lachancea_fermentati_GEM), a genome-scale metabolic model of Lachancea fermentati. It holds 64 reactions and 28 genes.

1. glycine cleavage system (No1) (r_0501No1)
   L-glycine [mitochondrion] + NAD [mitochondrion] + THF [mitochondrion] + 3.0899e-07 prot_A0A1G4M885 [cytoplasm] + 3.0899e-07 prot_A0A1G4M992 [cytoplasm] + 3.0899e-07 prot_A0A1G4MCK6 [cytoplasm] + 3.0899e-07 prot_A0A1G4MCM7 [cytoplasm] => 5,10-methylenetetrahydrofolate [mitochondrion] + ammonium [mitochondrion] + carbon dioxide [mitochondrion] + NADH [mitochondrion]
   Genes: A0A1G4MCK6_LACFM and A0A1G4MCM7_LACFM and A0A1G4M885_LACFM and A0A1G4M992_LACFM

2. isocitrate dehydrogenase (NADP+), peroxisomal (arm) (arm_r_0661)
   isocitrate + NADP(+) => pmet_r_0661  (peroxisome)
   Genes: A0A1G4MFD3_LACFM or A0A1G4MDN4_LACFM

3. isocitrate dehydrogenase (NADP+), peroxisomal (No1) (r_0661No1)
   4.7646e-06 prot_A0A1G4MFD3 [cytoplasm] + pmet_r_0661 [peroxisome] => 2-oxoglutarate [peroxisome] + carbon dioxide [peroxisome] + NADPH [peroxisome]
   Genes: A0A1G4MFD3_LACFM

4. isocitrate dehydrogenase (NADP+), peroxisomal (No2) (r_0661No2)
   4.7646e-06 prot_A0A1G4MDN4 [cytoplasm] + pmet_r_0661 [peroxisome] => 2-oxoglutarate [peroxisome] + carbon dioxide [peroxisome] + NADPH [peroxisome]
   Genes: A0A1G4MDN4_LACFM

5. pyruvate carboxylase (No1) (r_0958No1)
   ATP + bicarbonate + pyruvate + 4.6296e-06 prot_A0A1G4M9L8 => ADP + H+ + oxaloacetate + phosphate  (cytoplasm)
   Genes: A0A1G4M9L8_LACFM

6. phosphoenolpyruvate carboxykinase (r_0884), EC 4.1.1.49
   ATP + oxaloacetate => ADP + carbon dioxide + phosphoenolpyruvate  (cytoplasm)
   Genes: A0A1G4ME49_LACFM

7. pyruvate dehydrogenase (No1) (r_0961No1)
   coenzyme A [mitochondrion] + NAD [mitochondrion] + pyruvate [mitochondrion] + 3.9739e-06 prot_A0A1G4M885 [cytoplasm] + 3.9739e-06 prot_A0A1G4M705 [cytoplasm] + 3.9739e-06 prot_A0A1G4M9M1 [cytoplasm] + 3.9739e-06 prot_A0A1G4ME52 [cytoplasm] + 3.9739e-06 prot_A0A1G4MKI1 [cytoplasm] => acetyl-CoA [mitochondrion] + carbon dioxide [mitochondrion] + NADH [mitochondrion]
   Genes: A0A1G4M9M1_LACFM and A0A1G4MKI1_LACFM and A0A1G4M885_LACFM and A0A1G4M705_LACFM and A0A1G4ME52_LACFM

8. citrate synthase (r_0300), EC 2.3.3.1
   acetyl-CoA + H2O + oxaloacetate => citrate + coenzyme A + H+  (mitochondrion)
   Genes: A0A1G4MFA4_LACFM

9. citrate to cis-aconitate(3-) (arm) (arm_r_0302)
   citrate => pmet_r_0302  (mitochondrion)
   Genes: A0A1G4MGT4_LACFM or A0A1G4MAY9_LACFM

10. citrate to cis-aconitate(3-) (No1) (r_0302No1)
   1.382e-10 prot_A0A1G4MGT4 [cytoplasm] + pmet_r_0302 [mitochondrion] => cis-aconitate [mitochondrion] + H2O [mitochondrion]
   Genes: A0A1G4MGT4_LACFM

11. cis-aconitate(3-) to isocitrate (arm) (arm_r_0280)
   cis-aconitate + H2O => pmet_r_0280  (mitochondrion)
   Genes: A0A1G4MGT4_LACFM or A0A1G4MAY9_LACFM

12. cis-aconitate(3-) to isocitrate (No1) (r_0280No1)
   pmet_r_0280 [mitochondrion] + 1.382e-10 prot_A0A1G4MGT4 [cytoplasm] => isocitrate [mitochondrion]
   Genes: A0A1G4MGT4_LACFM

13. isocitrate dehydrogenase (NAD+) (r_0658), EC 1.1.1.41
   isocitrate + NAD => 2-oxoglutarate + carbon dioxide + NADH  (mitochondrion)
   Genes: A0A1G4MDK9_LACFM and A0A1G4MF16_LACFM

14. oxoglutarate dehydrogenase (lipoamide) (No1) (r_0832No1)
   2-oxoglutarate [mitochondrion] + H+ [mitochondrion] + lipoamide [mitochondrion] + 4.2801e-07 prot_A0A1G4M885 [cytoplasm] + 4.2801e-07 prot_A0A1G4ME35 [cytoplasm] + 4.2801e-07 prot_A0A1G4MJZ1 [cytoplasm] => carbon dioxide [mitochondrion] + S(8)-succinyldihydrolipoamide [mitochondrion]
   Genes: A0A1G4MJZ1_LACFM and A0A1G4M885_LACFM and A0A1G4ME35_LACFM

15. oxoglutarate dehydrogenase (dihydrolipoamide S-succinyltransferase) (No1) (r_0831No1)
   coenzyme A [mitochondrion] + S(8)-succinyldihydrolipoamide [mitochondrion] + 3.0899e-07 prot_A0A1G4M885 [cytoplasm] + 3.0899e-07 prot_A0A1G4ME35 [cytoplasm] + 3.0899e-07 prot_A0A1G4MJZ1 [cytoplasm] => dihydrolipoamide [mitochondrion] + succinyl-CoA [mitochondrion]
   Genes: A0A1G4MJZ1_LACFM and A0A1G4M885_LACFM and A0A1G4ME35_LACFM

16. glycine-cleavage complex (lipoamide) (arm) (arm_r_0505)
   dihydrolipoamide + NAD => pmet_r_0505  (mitochondrion)
   Genes: (A0A1G4MCK6_LACFM and A0A1G4MCM7_LACFM and A0A1G4M885_LACFM and A0A1G4M992_LACFM) or (A0A1G4MJZ1_LACFM and A0A1G4M885_LACFM and A0A1G4ME35_LACFM)

17. glycine-cleavage complex (lipoamide) (No1) (r_0505No1)
   3.0899e-07 prot_A0A1G4M885 [cytoplasm] + 3.0899e-07 prot_A0A1G4M992 [cytoplasm] + 3.0899e-07 prot_A0A1G4MCK6 [cytoplasm] + 3.0899e-07 prot_A0A1G4MCM7 [cytoplasm] + pmet_r_0505 [mitochondrion] => H+ [mitochondrion] + lipoamide [mitochondrion] + NADH [mitochondrion]
   Genes: A0A1G4MCK6_LACFM and A0A1G4MCM7_LACFM and A0A1G4M885_LACFM and A0A1G4M992_LACFM

18. glycine-cleavage complex (lipoamide) (No1) (r_0504No1)
   H+ [mitochondrion] + L-glycine [mitochondrion] + lipoamide [mitochondrion] + 4.2801e-07 prot_A0A1G4M885 [cytoplasm] + 4.2801e-07 prot_A0A1G4M992 [cytoplasm] + 4.2801e-07 prot_A0A1G4MCK6 [cytoplasm] + 4.2801e-07 prot_A0A1G4MCM7 [cytoplasm] => carbon dioxide [mitochondrion] + S(8)-aminomethyldihydrolipoamide [mitochondrion]
   Genes: A0A1G4MCK6_LACFM and A0A1G4MCM7_LACFM and A0A1G4M885_LACFM and A0A1G4M992_LACFM

19. glycine-cleavage system (lipoamide) (No1) (r_0509No1)
   S(8)-aminomethyldihydrolipoamide [mitochondrion] + THF [mitochondrion] + 3.0899e-07 prot_A0A1G4M885 [cytoplasm] + 3.0899e-07 prot_A0A1G4M992 [cytoplasm] + 3.0899e-07 prot_A0A1G4MCK6 [cytoplasm] + 3.0899e-07 prot_A0A1G4MCM7 [cytoplasm] => 5,10-methylenetetrahydrofolate [mitochondrion] + ammonium [mitochondrion] + dihydrolipoamide [mitochondrion]
   Genes: A0A1G4MCK6_LACFM and A0A1G4MCM7_LACFM and A0A1G4M885_LACFM and A0A1G4M992_LACFM

20. glycine-cleavage complex (lipoamide) (No2) (r_0505No2)
   3.0899e-07 prot_A0A1G4M885 [cytoplasm] + pmet_r_0505 [mitochondrion] + 3.0899e-07 prot_A0A1G4ME35 [cytoplasm] + 3.0899e-07 prot_A0A1G4MJZ1 [cytoplasm] => H+ [mitochondrion] + lipoamide [mitochondrion] + NADH [mitochondrion]
   Genes: A0A1G4MJZ1_LACFM and A0A1G4M885_LACFM and A0A1G4ME35_LACFM

21. succinate-CoA ligase (ADP-forming) (No1) (r_1022No1)
   ADP [mitochondrion] + phosphate [mitochondrion] + succinyl-CoA [mitochondrion] + 1.382e-06 prot_A0A1G4MG36 [cytoplasm] + 1.382e-06 prot_A0A1G4MJ41 [cytoplasm] => ATP [mitochondrion] + coenzyme A [mitochondrion] + succinate [mitochondrion]
   Genes: A0A1G4MJ41_LACFM and A0A1G4MG36_LACFM

22. succinate dehydrogenase (ubiquinone-6) (No1) (r_1021No1)
   succinate [mitochondrion] + ubiquinone-6 [mitochondrion] + 1.6633e-06 prot_A0A1G4M6X1 [cytoplasm] + 1.6633e-06 prot_A0A1G4MA09 [cytoplasm] + 1.6633e-06 prot_A0A1G4MBC6 [cytoplasm] + 1.6633e-06 prot_A0A1G4MJS7 [cytoplasm] => fumarate [mitochondrion] + ubiquinol-6 [mitochondrion]
   Genes: A0A1G4MJS7_LACFM and A0A1G4M6X1_LACFM and A0A1G4MA09_LACFM and A0A1G4MBC6_LACFM

23. fumarase (r_0451), EC 4.2.1.2
   fumarate + H2O => (S)-malate  (mitochondrion)
   Genes: A0A1G4MC71_LACFM

24. fumarase (reversible) (r_0451_REV), EC 4.2.1.2
   (S)-malate => fumarate + H2O  (mitochondrion)
   Genes: A0A1G4MC71_LACFM

25. succinate dehydrogenase (ubiquinone-6) (reversible) (No1) (r_1021_REVNo1)
   fumarate [mitochondrion] + ubiquinol-6 [mitochondrion] + 4.6296e-06 prot_A0A1G4M6X1 [cytoplasm] + 4.6296e-06 prot_A0A1G4MA09 [cytoplasm] + 4.6296e-06 prot_A0A1G4MBC6 [cytoplasm] + 4.6296e-06 prot_A0A1G4MJS7 [cytoplasm] => succinate [mitochondrion] + ubiquinone-6 [mitochondrion]
   Genes: A0A1G4MJS7_LACFM and A0A1G4M6X1_LACFM and A0A1G4MA09_LACFM and A0A1G4MBC6_LACFM

26. malate dehydrogenase (No1) (r_0713No1)
   (S)-malate [mitochondrion] + NAD [mitochondrion] + 1.5432e-05 prot_A0A1G4MAS0 [cytoplasm] => H+ [mitochondrion] + NADH [mitochondrion] + oxaloacetate [mitochondrion]
   Genes: A0A1G4MAS0_LACFM

27. malate dehydrogenase (reversible) (No1) (r_0713_REVNo1)
   H+ [mitochondrion] + NADH [mitochondrion] + oxaloacetate [mitochondrion] + 6.101e-08 prot_A0A1G4MAS0 [cytoplasm] => (S)-malate [mitochondrion] + NAD [mitochondrion]
   Genes: A0A1G4MAS0_LACFM

28. isocitrate dehydrogenase (arm) (arm_r_2131)
   isocitrate + NADP(+) => pmet_r_2131  (mitochondrion)
   Genes: A0A1G4MFD3_LACFM or A0A1G4MDN4_LACFM

29. isocitrate dehydrogenase (No1) (r_2131No1)
   4.7646e-06 prot_A0A1G4MFD3 [cytoplasm] + pmet_r_2131 [mitochondrion] => 2-oxoglutarate [mitochondrion] + carbon dioxide [mitochondrion] + NADPH [mitochondrion]
   Genes: A0A1G4MFD3_LACFM

30. isocitrate dehydrogenase (No2) (r_2131No2)
   4.7646e-06 prot_A0A1G4MDN4 [cytoplasm] + pmet_r_2131 [mitochondrion] => 2-oxoglutarate [mitochondrion] + carbon dioxide [mitochondrion] + NADPH [mitochondrion]
   Genes: A0A1G4MDN4_LACFM

31. cis-aconitate(3-) to isocitrate (reversible) (arm) (arm_r_0280_REV)
   isocitrate => pmet_r_0280_REV  (mitochondrion)
   Genes: A0A1G4MGT4_LACFM or A0A1G4MAY9_LACFM

32. cis-aconitate(3-) to isocitrate (reversible) (No1) (r_0280_REVNo1)
   1.382e-10 prot_A0A1G4MGT4 [cytoplasm] + pmet_r_0280_REV [mitochondrion] => cis-aconitate [mitochondrion] + H2O [mitochondrion]
   Genes: A0A1G4MGT4_LACFM

33. citrate to cis-aconitate(3-) (reversible) (arm) (arm_r_0302_REV)
   cis-aconitate + H2O => pmet_r_0302_REV  (mitochondrion)
   Genes: A0A1G4MGT4_LACFM or A0A1G4MAY9_LACFM

34. citrate to cis-aconitate(3-) (reversible) (No1) (r_0302_REVNo1)
   1.382e-10 prot_A0A1G4MGT4 [cytoplasm] + pmet_r_0302_REV [mitochondrion] => citrate [mitochondrion]
   Genes: A0A1G4MGT4_LACFM

35. citrate to cis-aconitate(3-) (reversible) (No2) (r_0302_REVNo2)
   1.382e-10 prot_A0A1G4MAY9 [cytoplasm] + pmet_r_0302_REV [mitochondrion] => citrate [mitochondrion]
   Genes: A0A1G4MAY9_LACFM

36. cis-aconitate(3-) to isocitrate (reversible) (No2) (r_0280_REVNo2)
   1.382e-10 prot_A0A1G4MAY9 [cytoplasm] + pmet_r_0280_REV [mitochondrion] => cis-aconitate [mitochondrion] + H2O [mitochondrion]
   Genes: A0A1G4MAY9_LACFM

37. cis-aconitate(3-) to isocitrate (No2) (r_0280No2)
   pmet_r_0280 [mitochondrion] + 1.382e-10 prot_A0A1G4MAY9 [cytoplasm] => isocitrate [mitochondrion]
   Genes: A0A1G4MAY9_LACFM

38. citrate to cis-aconitate(3-) (No2) (r_0302No2)
   1.382e-10 prot_A0A1G4MAY9 [cytoplasm] + pmet_r_0302 [mitochondrion] => cis-aconitate [mitochondrion] + H2O [mitochondrion]
   Genes: A0A1G4MAY9_LACFM

39. tetrahydrofolate aminomethyltransferase (No1) (r_1030No1)
   5,10-methenyl-THF [mitochondrion] + H2O [mitochondrion] + 3.0899e-07 prot_A0A1G4M885 [cytoplasm] + 3.0899e-07 prot_A0A1G4M992 [cytoplasm] + 3.0899e-07 prot_A0A1G4MCK6 [cytoplasm] + 3.0899e-07 prot_A0A1G4MCM7 [cytoplasm] => 5-formyltetrahydrofolic acid [mitochondrion] + H+ [mitochondrion]
   Genes: A0A1G4MCK6_LACFM and A0A1G4MCM7_LACFM and A0A1G4M885_LACFM and A0A1G4M992_LACFM

40. citrate synthase, peroxisomal (r_0301), EC 2.3.3.16
   acetyl-CoA + H2O + oxaloacetate => citrate + coenzyme A + H+  (peroxisome)
   Genes: A0A1G4MFA4_LACFM

41. fumarase, cytoplasmic (r_0452), EC 4.2.1.2
   fumarate + H2O => (S)-malate  (cytoplasm)
   Genes: A0A1G4MC71_LACFM

42. fumarase, cytoplasmic (reversible) (r_0452_REV), EC 4.2.1.2
   (S)-malate => fumarate + H2O  (cytoplasm)
   Genes: A0A1G4MC71_LACFM

43. citrate to cis-aconitate(3-), cytoplasmic (arm) (arm_r_0303)
   citrate => pmet_r_0303  (cytoplasm)
   Genes: A0A1G4MGT4_LACFM or A0A1G4MAY9_LACFM

44. citrate to cis-aconitate(3-), cytoplasmic (No1) (r_0303No1)
   1.382e-10 prot_A0A1G4MGT4 + pmet_r_0303 => cis-aconitate + H2O  (cytoplasm)
   Genes: A0A1G4MGT4_LACFM

45. cis-aconitate(3-) to isocitrate (arm) (arm_r_2305)
   cis-aconitate + H2O => pmet_r_2305  (cytoplasm)
   Genes: A0A1G4MGT4_LACFM or A0A1G4MAY9_LACFM

46. cis-aconitate(3-) to isocitrate (No1) (r_2305No1)
   1.382e-10 prot_A0A1G4MGT4 + pmet_r_2305 => isocitrate  (cytoplasm)
   Genes: A0A1G4MGT4_LACFM

47. isocitrate dehydrogenase (NADP) (arm) (arm_r_0659)
   isocitrate + NADP(+) => pmet_r_0659  (cytoplasm)
   Genes: A0A1G4MFD3_LACFM or A0A1G4MDN4_LACFM

48. isocitrate dehydrogenase (NADP) (No1) (r_0659No1)
   pmet_r_0659 + 4.7646e-06 prot_A0A1G4MFD3 => 2-oxoglutarate + carbon dioxide + NADPH  (cytoplasm)
   Genes: A0A1G4MFD3_LACFM

49. isocitrate dehydrogenase (NADP) (No2) (r_0659No2)
   pmet_r_0659 + 4.7646e-06 prot_A0A1G4MDN4 => 2-oxoglutarate + carbon dioxide + NADPH  (cytoplasm)
   Genes: A0A1G4MDN4_LACFM

50. cis-aconitate(3-) to isocitrate (reversible) (arm) (arm_r_2305_REV)
   isocitrate => pmet_r_2305_REV  (cytoplasm)
   Genes: A0A1G4MGT4_LACFM or A0A1G4MAY9_LACFM

51. cis-aconitate(3-) to isocitrate (reversible) (No1) (r_2305_REVNo1)
   1.382e-10 prot_A0A1G4MGT4 + pmet_r_2305_REV => cis-aconitate + H2O  (cytoplasm)
   Genes: A0A1G4MGT4_LACFM

52. citrate to cis-aconitate(3-), cytoplasmic (reversible) (arm) (arm_r_0303_REV)
   cis-aconitate + H2O => pmet_r_0303_REV  (cytoplasm)
   Genes: A0A1G4MGT4_LACFM or A0A1G4MAY9_LACFM

53. citrate to cis-aconitate(3-), cytoplasmic (reversible) (No1) (r_0303_REVNo1)
   1.382e-10 prot_A0A1G4MGT4 + pmet_r_0303_REV => citrate  (cytoplasm)
   Genes: A0A1G4MGT4_LACFM

54. citrate to cis-aconitate(3-), cytoplasmic (reversible) (No2) (r_0303_REVNo2)
   1.382e-10 prot_A0A1G4MAY9 + pmet_r_0303_REV => citrate  (cytoplasm)
   Genes: A0A1G4MAY9_LACFM

55. cis-aconitate(3-) to isocitrate (reversible) (No2) (r_2305_REVNo2)
   1.382e-10 prot_A0A1G4MAY9 + pmet_r_2305_REV => cis-aconitate + H2O  (cytoplasm)
   Genes: A0A1G4MAY9_LACFM

56. cis-aconitate(3-) to isocitrate (No2) (r_2305No2)
   1.382e-10 prot_A0A1G4MAY9 + pmet_r_2305 => isocitrate  (cytoplasm)
   Genes: A0A1G4MAY9_LACFM

57. citrate to cis-aconitate(3-), cytoplasmic (No2) (r_0303No2)
   1.382e-10 prot_A0A1G4MAY9 + pmet_r_0303 => cis-aconitate + H2O  (cytoplasm)
   Genes: A0A1G4MAY9_LACFM

58. glycine-cleavage complex (lipoylprotein) (No1) (r_0506No1)
   H+ [mitochondrion] + L-glycine [mitochondrion] + lipoylprotein [mitochondrion] + 3.0899e-07 prot_A0A1G4M885 [cytoplasm] + 3.0899e-07 prot_A0A1G4M992 [cytoplasm] + 3.0899e-07 prot_A0A1G4MCK6 [cytoplasm] + 3.0899e-07 prot_A0A1G4MCM7 [cytoplasm] => carbon dioxide [mitochondrion] + S(8)-aminomethyldihydrolipoylprotein [mitochondrion]
   Genes: A0A1G4MCK6_LACFM and A0A1G4MCM7_LACFM and A0A1G4M885_LACFM and A0A1G4M992_LACFM

59. glycine-cleavage complex (lipoylprotein) (No1) (r_0507No1)
   S(8)-aminomethyldihydrolipoylprotein [mitochondrion] + THF [mitochondrion] + 3.0899e-07 prot_A0A1G4M885 [cytoplasm] + 3.0899e-07 prot_A0A1G4M992 [cytoplasm] + 3.0899e-07 prot_A0A1G4MCK6 [cytoplasm] + 3.0899e-07 prot_A0A1G4MCM7 [cytoplasm] => 5,10-methylenetetrahydrofolate [mitochondrion] + ammonium [mitochondrion] + dihydrolipoylprotein [mitochondrion]
   Genes: A0A1G4MCK6_LACFM and A0A1G4MCM7_LACFM and A0A1G4M885_LACFM and A0A1G4M992_LACFM

60. glycine-cleavage complex (lipoylprotein) (No1) (r_0508No1)
   dihydrolipoylprotein [mitochondrion] + NAD [mitochondrion] + 3.0899e-07 prot_A0A1G4M885 [cytoplasm] + 3.0899e-07 prot_A0A1G4M992 [cytoplasm] + 3.0899e-07 prot_A0A1G4MCK6 [cytoplasm] + 3.0899e-07 prot_A0A1G4MCM7 [cytoplasm] => H+ [mitochondrion] + lipoylprotein [mitochondrion] + NADH [mitochondrion]
   Genes: A0A1G4MCK6_LACFM and A0A1G4MCM7_LACFM and A0A1G4M885_LACFM and A0A1G4M992_LACFM

61. itaconate-CoA ligase (ADP-forming) (No1) (r_0668No1)
   ATP [mitochondrion] + coenzyme A [mitochondrion] + itaconate [mitochondrion] + 4.7241e-06 prot_A0A1G4MG36 [cytoplasm] + 4.7241e-06 prot_A0A1G4MJ41 [cytoplasm] => ADP [mitochondrion] + itaconyl-CoA [mitochondrion] + phosphate [mitochondrion]
   Genes: A0A1G4MJ41_LACFM and A0A1G4MG36_LACFM

62. itaconate-CoA ligase (ADP-forming) (reversible) (No1) (r_0668_REVNo1)
   ADP [mitochondrion] + itaconyl-CoA [mitochondrion] + phosphate [mitochondrion] + 1.2626e-05 prot_A0A1G4MG36 [cytoplasm] + 1.2626e-05 prot_A0A1G4MJ41 [cytoplasm] => ATP [mitochondrion] + coenzyme A [mitochondrion] + itaconate [mitochondrion]
   Genes: A0A1G4MJ41_LACFM and A0A1G4MG36_LACFM

63. malate dehydrogenase, peroxisomal (No1) (r_0715No1)
   (S)-malate [peroxisome] + NAD [peroxisome] + 1.5432e-05 prot_A0A1G4MAC3 [cytoplasm] => H+ [peroxisome] + NADH [peroxisome] + oxaloacetate [peroxisome]
   Genes: A0A1G4MAC3_LACFM

64. malate dehydrogenase, peroxisomal (reversible) (No1) (r_0715_REVNo1)
   H+ [peroxisome] + NADH [peroxisome] + oxaloacetate [peroxisome] + 6.101e-08 prot_A0A1G4MAC3 [cytoplasm] => (S)-malate [peroxisome] + NAD [peroxisome]
   Genes: A0A1G4MAC3_LACFM

Genes: A0A1G4MFA4_LACFM, A0A1G4MC71_LACFM, A0A1G4MDK9_LACFM, A0A1G4MF16_LACFM, A0A1G4ME49_LACFM, A0A1G4MGT4_LACFM, A0A1G4MAY9_LACFM, A0A1G4MCK6_LACFM, A0A1G4MCM7_LACFM, A0A1G4M885_LACFM, A0A1G4M992_LACFM, A0A1G4MJZ1_LACFM, A0A1G4ME35_LACFM, A0A1G4MFD3_LACFM, A0A1G4MDN4_LACFM, A0A1G4MJ41_LACFM, A0A1G4MG36_LACFM, A0A1G4MAS0_LACFM, A0A1G4MAC3_LACFM, A0A1G4M9L8_LACFM, A0A1G4M9M1_LACFM, A0A1G4MKI1_LACFM, A0A1G4M705_LACFM, A0A1G4ME52_LACFM, A0A1G4MJS7_LACFM, A0A1G4M6X1_LACFM, A0A1G4MA09_LACFM, A0A1G4MBC6_LACFM